# Biotin metabolism - Rhizobium laguerreae
KEGG pathway rlw00780
Organism: Rhizobium laguerreae (Prokaryotes > Bacteria > Alphaproteobacteria > Rhizobium)
Derived from the reference map by orthology, which does not show that the pathway is active here.
Class: Metabolism > Metabolism of cofactors and vitamins

Biotin (vitamin H or vitamin B7) is the essential cofactor of biotin-dependent carboxylases, such as pyruvate carboxylase and acetyl-CoA carboxylase. Mammals cannot synthesize biotin, while in bacteria, fungi, and plants it is synthesized from pimelate thioester through different pathways. In E. coli and many organisms, pimelate thioester is derived from malonyl-ACP. The pathway starts with the methylation to malonyl-ACP methyl ester, followed by the fatty acid chain elongation cycle to form pimeloyl-ACP methyl ester, which is then demethylated to form pimeloyl-ACP. Pimeloyl-ACP is converted to biotin through the final four steps in the biotin bicyclic ring assembly, which are conserved among biotin-producing organisms. In B. subtilis, biotin is derived from pimeloyl-ACP formed by oxidative cleavage of long-chain acyl-ACPs. Some bacteria synthesize biotin from pimeloyl-CoA derived from pimelate. Biotin is covalently attached to biotin-dependent carboxylase by biotin protein ligase, also known as holocarboxylase synthase in mammals, to form an active holocarboxylase. After degradation of the biotinylated carboxylase into biocytin, it is further degraded by biotinidase to release free biotin, which is recycled in holocarboxylase synthesis. Biotin is catabolized by beta-oxidation of the valeric acid side chain or oxidation of sulfur in the heterocyclic ring.

Pimeloyl-ACP biosynthesis, BioC-BioH pathway, malonyl-ACP => pimeloyl-ACP (module M00572, partly present):
1. Malonyl-[acyl-carrier protein] => Malonyl-[acp] methyl ester. Reaction R09543. No gene is listed for this step.
2. Malonyl-[acp] methyl ester => 3-Ketoglutaryl-[acp] methyl ester. Malonyl-[acp] methyl ester + Malonyl-[acyl-carrier protein] <=> 3-Ketoglutaryl-[acp] methyl ester + CO2 + Acyl-carrier protein (R10115, EC 2.3.1.179, 2.3.1.41). Catalysed by 3-oxoacyl-[acyl-carrier-protein] synthase I: fabB (RlegWSM1455_22230); 3-oxoacyl-[acyl-carrier-protein] synthase II: fabF (RlegWSM1455_06055), fabF (RlegWSM1455_09750), RlegWSM1455_11850, RlegWSM1455_11855.
3. 3-Ketoglutaryl-[acp] methyl ester => 3-Hydroxyglutaryl-[acp] methyl ester. 3-Ketoglutaryl-[acp] methyl ester + NADPH + H+ <=> 3-Hydroxyglutaryl-[acp] methyl ester + NADP+ (R10116, EC 1.1.1.100). Catalysed by 3-oxoacyl-[acyl-carrier protein] reductase: RlegWSM1455_16895, RlegWSM1455_17270, RlegWSM1455_17995, RlegWSM1455_19845, RlegWSM1455_24975, RlegWSM1455_24980, RlegWSM1455_26150, fabG (RlegWSM1455_27810), RlegWSM1455_30150, RlegWSM1455_32405, fabG (RlegWSM1455_33525), RlegWSM1455_04055, RlegWSM1455_05510, fabG (RlegWSM1455_06045), RlegWSM1455_26170, RlegWSM1455_28135.
4. 3-Hydroxyglutaryl-[acp] methyl ester => Enoylglutaryl-[acp] methyl ester. 3-Hydroxyglutaryl-[acp] methyl ester <=> Enoylglutaryl-[acp] methyl ester + H2O (R10117, EC 4.2.1.59). Catalysed by 3-hydroxyacyl-[acyl-carrier-protein] dehydratase: fabZ (RlegWSM1455_08925), RlegWSM1455_11860.
5. Enoylglutaryl-[acp] methyl ester => Glutaryl-[acp] methyl ester. Enoylglutaryl-[acp] methyl ester + NADPH + H+ <=> Glutaryl-[acp] methyl ester + NADP+ (R10118, EC 1.3.1.10). Catalysed by enoyl-[acyl-carrier protein] reductase I: fabI (RlegWSM1455_22235), fabI (RlegWSM1455_03050).
6. Glutaryl-[acp] methyl ester => 3-Ketopimeloyl-[acp] methyl ester. Glutaryl-[acp] methyl ester + Malonyl-[acyl-carrier protein] <=> 3-Ketopimeloyl-[acp] methyl ester + CO2 + Acyl-carrier protein (R10119, EC 2.3.1.179, 2.3.1.41). Catalysed by 3-oxoacyl-[acyl-carrier-protein] synthase I: fabB; 3-oxoacyl-[acyl-carrier-protein] synthase II: fabF, RlegWSM1455_11850, RlegWSM1455_11855.
7. 3-Ketopimeloyl-[acp] methyl ester => 3-Hydroxypimeloyl-[acp] methyl ester. 3-Ketopimeloyl-[acp] methyl ester + NADPH + H+ <=> 3-Hydroxypimeloyl-[acp] methyl ester + NADP+ (R10120, EC 1.1.1.100). Catalysed by 3-oxoacyl-[acyl-carrier protein] reductase: RlegWSM1455_16895, RlegWSM1455_17270, RlegWSM1455_17995, RlegWSM1455_19845, RlegWSM1455_24975, RlegWSM1455_24980, RlegWSM1455_26150, fabG, RlegWSM1455_30150, RlegWSM1455_32405, RlegWSM1455_04055, RlegWSM1455_05510, RlegWSM1455_26170, RlegWSM1455_28135.
8. 3-Hydroxypimeloyl-[acp] methyl ester => Enoylpimeloyl-[acp] methyl ester. 3-Hydroxypimeloyl-[acp] methyl ester <=> Enoylpimeloyl-[acp] methyl ester + H2O (R10121, EC 4.2.1.59). Catalysed by 3-hydroxyacyl-[acyl-carrier-protein] dehydratase: fabZ, RlegWSM1455_11860.
9. Enoylpimeloyl-[acp] methyl ester => Pimeloyl-[acyl-carrier protein] methyl ester. Enoylpimeloyl-[acp] methyl ester + NADPH + H+ <=> Pimeloyl-[acyl-carrier protein] methyl ester + NADP+ (R10122, EC 1.3.1.10). Catalysed by enoyl-[acyl-carrier protein] reductase I: fabI.
10. Pimeloyl-[acyl-carrier protein] methyl ester => Pimeloyl-[acyl-carrier protein]. Reaction R09725. No gene is listed for this step.

Further reactions:
- Pimeloyl-[acyl-carrier protein] => 8-Amino-7-oxononanoate. Pimeloyl-[acyl-carrier protein] + L-Alanine <=> 8-Amino-7-oxononanoate + Acyl-carrier protein + CO2 (R10124, EC 2.3.1.47). Catalysed by 8-amino-7-oxononanoate synthase: RlegWSM1455_27770.
- Pimeloyl-CoA => 8-Amino-7-oxononanoate. Pimeloyl-CoA + L-Alanine <=> 8-Amino-7-oxononanoate + CoA + CO2 (R03210, EC 2.3.1.47). Catalysed by 8-amino-7-oxononanoate synthase: RlegWSM1455_27770.
- Biotin => Biotinyl-5'-AMP. ATP + Biotin <=> Diphosphate + Biotinyl-5'-AMP (R01074, EC 6.3.4.15). Catalysed by BirA family transcriptional regulator, biotin operon repressor / biotin---[acetyl-CoA-carboxylase] ligase: RlegWSM1455_06860.
- Biotinyl-5'-AMP => Holo-[carboxylase]. Biotinyl-5'-AMP + Apo-[carboxylase] <=> AMP + Holo-[carboxylase] (R05145, EC 6.3.4.15). Catalysed by BirA family transcriptional regulator, biotin operon repressor / biotin---[acetyl-CoA-carboxylase] ligase: RlegWSM1455_06860.
